L-phenylalanine biosynthesis in Micromonospora chokoriensis

Class: Amino-acid biosynthesis. Proteins placed by automatic annotation (unreviewed entries).

Sub-pathway: phenylpyruvate from prephenate
Step 1 of 1: prephenate dehydratase (EC 4.2.1.51). Genes: pheA (GA0070612_1319, A0A1C4VDL2)
  prephenate + H(+) = 3-phenylpyruvate + CO2 + H2O [RHEA:21648]
